(S)-allantoin degradation in Neorhizobium galegae bv. orientalis str. HAMBI 540

Class: Nitrogen metabolism. Proteins placed by automatic annotation (unreviewed entries).

Member: ureidoglycolate lyase (EC 4.3.2.3). Genes: allA (RG540_CH27220, A0A068SRR7)
  (S)-ureidoglycolate = urea + glyoxylate [RHEA:11304]
